Organism: Flavobacterium johnsoniae. Proteins placed by automatic annotation (unreviewed entries).

Member: mannonate dehydratase (EC 4.2.1.8). Genes: uxuA (BKM63_11145, A0A1J7CKQ6), uxuA (BKM63_20250, A0A1J7CKV8)
  D-mannonate = 2-dehydro-3-deoxy-D-gluconate + H2O [RHEA:20097]
Member: glucuronate isomerase (EC 5.3.1.12). Genes: uxaC (BKM63_20840, A0A1J7BMC8)
  aldehydo-D-galacturonate = keto-D-tagaturonate [RHEA:27702]
  D-glucuronate = D-fructuronate [RHEA:13049]

Pathway: pentose and glucuronate interconversion (carbohydrate metabolism) in Flavobacterium johnsoniae.
